One subsystem of AGORA2 Ureaplasma parvum serovar 14 str ATCC 33697, a genome-scale metabolic model of Ureaplasma parvum serovar 14 str ATCC 33697, version 2.01: 4 reactions and 5 genes.

- Acetate + ATP <=> Acetyl phosphate + ADP in the cytosol. acetate kinase (EC 2.7.2.1), encoded by WP_006688690.1 or UPA14_RS00580.
- Acetyl-CoA + phosphate <=> Acetyl phosphate + CoA in the cytosol. phosphotransacetylase (EC 2.3.1.8), encoded by UPA14_RS01595.
- (R)-Acetoin <=> (S)-Acetoin in the cytosol. (R)-Acetoin racemase, encoded by UPA14_RS00450.
- L-lactate => Acetaldehyde + Formate in the cytosol. S lactate acetaldehyde lyase formate forming, encoded by UPA14_RS01175.

Subsystem: Pyruvate metabolism